MapMan bin: Cell wall organisation > pectin > rhamnogalacturonan I > modification and degradation > alpha-L-arabinofuranosidase activities
Species: Asparagus officinalis
Database: MapMan bin assignment (PLAZA 5.0)
Identifier: 21.3.2.2.4
Parent bin: Cell wall organisation > pectin > rhamnogalacturonan I > modification and degradation
Child terms with annotated genes: Cell wall organisation > pectin > rhamnogalacturonan I > modification and degradation > alpha-L-arabinofuranosidase activities > bifunctional alpha-L-arabinofuranosidase and beta-D-xylosidase (ASD) (4); Cell wall organisation > pectin > rhamnogalacturonan I > modification and degradation > alpha-L-arabinofuranosidase activities > bifunctional alpha-L-arabinofuranosidase and beta-D-xylosidase (BXL) (10)

Cell wall organisation > pectin > rhamnogalacturonan I > modification and degradation > alpha-L-arabinofuranosidase activities > bifunctional alpha-L-arabinofuranosidase and beta-D-xylosidase (ASD) (4):
- evm.TU.AsparagusV1_05.417.V1.1
- evm.TU.AsparagusV1_Unassigned.134.V1.1
- evm.TU.AsparagusV1_02.1407.V1.1
- evm.TU.AsparagusV1_02.1445.V1.1

Cell wall organisation > pectin > rhamnogalacturonan I > modification and degradation > alpha-L-arabinofuranosidase activities > bifunctional alpha-L-arabinofuranosidase and beta-D-xylosidase (BXL) (10):
- evm.TU.AsparagusV1_02.2183.V1.1
- evm.TU.AsparagusV1_02.2220.V1.1
- evm.TU.AsparagusV1_02.2252.V1.1
- evm.TU.AsparagusV1_02.2253.V1.1
- evm.TU.AsparagusV1_03.1003.V1.1
- evm.TU.AsparagusV1_03.120.V1.1
- evm.TU.AsparagusV1_03.185.V1.1
- evm.TU.AsparagusV1_04.780.V1.1
- evm.TU.AsparagusV1_08.2207.V1.1
- evm.TU.AsparagusV1_08.3199.V1.1
